Cysteine biosynthesis I

Organism: Triticum dicoccoides
Source: Plant Reactome R-TDI-1119331; GO: L-cysteine biosynthetic process (GO:0019344)

Inferred computationally, by protein orthology, from the curated rice pathway; names of forms and residue numbers follow that pathway's proteins.

Part of: Amino acid biosynthesis

Steps in order:

1. Serine O-acetyltransferase
Equation: L-Ser + Ac-CoA => OAcSer + CoA-SH
Location: cytosol
Catalyst: Serine O-acetyltransferase, L-serine O-acetyltransferase activity (EC 2.3.1.30)
Where:
  L-Ser = L-serine zwitterion
  Ac-CoA = acetyl-CoA(4-)
  OAcSer = O-acetyl-L-serine
  CoA-SH = coenzyme A(4-)
  Serine O-acetyltransferase = any of Homologues of serine acetyltransferase protein (LOC_OS01G52260.1), Homologues of serine O-acetyltransferase (LOC_OS03G04140.1), Homologues of serine acetyltransferase protein (LOC_OS03G08660.1), TRIDC1BG059460
  Homologues of serine acetyltransferase protein (LOC_OS01G52260.1) = any of TRIDC3BG048310, TRIDC3AG042410
  Homologues of serine O-acetyltransferase (LOC_OS03G04140.1) = any of LOC119304015, TRIDC4BG055380
  Homologues of serine acetyltransferase protein (LOC_OS03G08660.1) = any of LOC119291369, LOC119284794
Followed by: step 2

2. Cysteine synthase
Equation: OAcSer + H2S => L-Cys + CH3COO-
Location: cytosol
Catalyst: Cysteine synthase, cysteine synthase activity (EC 2.5.1.47)
Where:
  H2S = hydrosulfide
  L-Cys = L-cysteine zwitterion
  CH3COO- = acetic acid
  Cysteine synthase = any of TRIDC5AG003030, Homologues of cysteine synthase (LOC_OS01G74650.1)
  Homologues of cysteine synthase (LOC_OS01G74650.1) = any of TRIDC3AG010550, TRIDC3BG014300

Members (10): LOC119284794, LOC119291369, LOC119304015, TRIDC1BG059460, TRIDC3AG010550, TRIDC3AG042410, TRIDC3BG014300, TRIDC3BG048310, TRIDC4BG055380, TRIDC5AG003030